UMP biosynthesis via de novo pathway in Caloramator quimbayensis

Class: Pyrimidine metabolism. Proteins placed by automatic annotation (unreviewed entries).

Sub-pathway: (S)-dihydroorotate from bicarbonate
Step 1 of 3: carbamoyl-phosphate synthase (glutamine-hydrolyzing) (EC 6.3.5.5); glutaminase (EC 3.5.1.2). Genes: carA (SAMN05443428_102118, A0A1T4WLZ1)
  hydrogencarbonate + L-glutamine + 2 ATP + H2O = carbamoyl phosphate + L-glutamate + 2 ADP + phosphate + 2 H(+) [RHEA:18633]
  L-glutamine + H2O = L-glutamate + NH4(+) [RHEA:15889]
Step 1 of 3: carbamoyl-phosphate synthase (glutamine-hydrolyzing) (EC 6.3.5.5); carbamoyl-phosphate synthase (ammonia) (EC 6.3.4.16). Genes: carB (SAMN05443428_102119, A0A1T4WLX2)
  hydrogencarbonate + L-glutamine + 2 ATP + H2O = carbamoyl phosphate + L-glutamate + 2 ADP + phosphate + 2 H(+) [RHEA:18633]
  hydrogencarbonate + NH4(+) + 2 ATP = carbamoyl phosphate + 2 ADP + phosphate + 2 H(+) [RHEA:18029]
Step 2 of 3: aspartate carbamoyltransferase (EC 2.1.3.2). Genes: pyrB (SAMN05443428_106100, A0A1T4X627)
  carbamoyl phosphate + L-aspartate = N-carbamoyl-L-aspartate + phosphate + H(+) [RHEA:20013]

Sub-pathway: orotate from (S)-dihydroorotate (NAD(+) route)
Step 1 of 1: dihydroorotate dehydrogenase (NAD(+)) (EC 1.3.1.14). Genes: pyrD (SAMN05443428_106105, A0A1T4X634)
  (S)-dihydroorotate + NAD(+) = orotate + NADH + H(+) [RHEA:13513]
  (S)-dihydroorotate + A = orotate + AH2 [RHEA:18073]

Sub-pathway: UMP from orotate
Step 1 of 2: orotate phosphoribosyltransferase (EC 2.4.2.10). Genes: pyrE (SAMN05443428_106106, A0A1T4X6K1)
  orotidine 5'-phosphate + diphosphate = orotate + 5-phospho-alpha-D-ribose 1-diphosphate [RHEA:10380]
Step 2 of 2: orotidine-5'-phosphate decarboxylase (EC 4.1.1.23). Genes: pyrF (SAMN05443428_106103, A0A1T4X6J9)
  orotidine 5'-phosphate + H(+) = UMP + CO2 [RHEA:11596]

Not placed at a step:
Member: dihydrouracil dehydrogenase (NAD(+)) (EC 1.3.1.1). Genes: SAMN05443428_12620 (A0A1T4Y8Y3)
  5,6-dihydrouracil + NAD(+) = uracil + NADH + H(+) [RHEA:20189]
  5,6-dihydrothymine + NAD(+) = thymine + NADH + H(+) [RHEA:28791]
Other members. Genes: pyrK (SAMN05443428_106104, A0A1T4X7J6)
